# Cysteine and methionine metabolism - Lactiplantibacillus brownii
KEGG pathway lbs00270
Organism: Lactiplantibacillus brownii (Prokaryotes > Bacteria > Bacilli > Lactiplantibacillus)
Projected from a reference pathway through KEGG orthologs, so not all of it need apply to this organism.
Only part of this genome's gene assignments is listed here.
Class: Metabolism > Amino acid metabolism

[Methionine biosynthesis, aspartate => homoserine => methionine (module M00017, complete in this genome)]
Step 1: L-Aspartate => 4-Phospho-L-aspartate. ATP + L-Aspartate <=> ADP + 4-Phospho-L-aspartate (R00480, EC 2.7.2.4). Catalysed by aspartate kinase: thrA1 (MH1LPH_07910), thrA2 (MH1LPH_18390).
Step 2: 4-Phospho-L-aspartate => L-Aspartate 4-semialdehyde. L-Aspartate 4-semialdehyde + Orthophosphate + NADP+ <=> 4-Phospho-L-aspartate + NADPH + H+ (R02291, EC 1.2.1.11). Catalysed by aspartate-semialdehyde dehydrogenase: asd2 (MH1LPH_19670).
Step 3: L-Aspartate 4-semialdehyde <=> L-Homoserine. L-Homoserine + NAD+ <=> L-Aspartate 4-semialdehyde + NADH + H+ (R01773, EC 1.1.1.3). Catalysed by homoserine dehydrogenase: hom2 (MH1LPH_04460), hom1 (MH1LPH_19420). Alternatively: L-Homoserine + NADP+ <=> L-Aspartate 4-semialdehyde + NADPH + H+ (R01775, EC 1.1.1.3). Catalysed by homoserine dehydrogenase: hom2, hom1.
Step 4: L-Homoserine <=> O-Succinyl-L-homoserine. Succinyl-CoA + L-Homoserine <=> CoA + O-Succinyl-L-homoserine (R01777, EC 2.3.1.46). Catalysed by homoserine O-succinyltransferase/O-acetyltransferase: metA (MH1LPH_19440).
Step 5: O-Succinyl-L-homoserine => L-Cystathionine. O-Succinyl-L-homoserine + L-Cysteine <=> L-Cystathionine + Succinate (R03260, EC 2.5.1.48). Catalysed by cystathionine gamma-synthase: cgs (MH1LPH_20210).
Step 6: From the product of step 3: L-Homoserine => O-Phospho-L-homoserine. ATP + L-Homoserine <=> ADP + O-Phospho-L-homoserine (R01771, EC 2.7.1.39). Catalysed by homoserine kinase: thrB (MH1LPH_04470).
Step 7: O-Phospho-L-homoserine => L-Cystathionine. Reaction R13363.
Step 8: L-Cystathionine => L-Homocysteine. L-Cystathionine + H2O <=> L-Homocysteine + Ammonia + Pyruvate (R01286, EC 4.4.1.13). Catalysed by cysteine-S-conjugate beta-lyase: cblA1 (MH1LPH_21500), cblA2 (MH1LPH_22610), cblA3 (MH1LPH_27570).
Step 9: L-Homocysteine => L-Methionine. 5-Methyltetrahydropteroyltri-L-glutamate + L-Homocysteine <=> Tetrahydropteroyltri-L-glutamate + L-Methionine (R04405, EC 2.1.1.14). Catalysed by 5-methyltetrahydropteroyltriglutamate--homocysteine methyltransferase: metE (MH1LPH_11350).

[Further reactions]
* L-Methionine => S-Adenosyl-L-methionine. Orthophosphate + Diphosphate + S-Adenosyl-L-methionine <=> ATP + L-Methionine + H2O (R00177, EC 2.5.1.6). Catalysed by S-adenosylmethionine synthetase: metK (MH1LPH_10310).
* 5'-Methylthioadenosine => 5-Methylthio-D-ribose. 5'-Methylthioadenosine + H2O <=> Adenine + 5-Methylthio-D-ribose (R01401, EC 3.2.2.9). Catalysed by adenosylhomocysteine nucleosidase: mtn (MH1LPH_16180).
* S-Adenosyl-L-homocysteine => S-Ribosyl-L-homocysteine. S-Adenosyl-L-homocysteine + H2O <=> S-Ribosyl-L-homocysteine + Adenine (R00194, EC 3.2.2.9). Catalysed by adenosylhomocysteine nucleosidase: mtn.
* Methanethiol => L-Methionine. O-Acetyl-L-homoserine + Methanethiol <=> L-Methionine + Acetate (R00651, EC 2.5.1.49). Catalysed by O-acetylhomoserine (thiol)-lyase: oahS (MH1LPH_19430).
* L-Homocysteine => L-Methionine. S-Methyl-L-methionine + L-Homocysteine <=> 2 L-Methionine (R11063, EC 2.1.1.10). Catalysed by homocysteine S-methyltransferase: metH (MH1LPH_10290).
* L-Homoserine => O-Acetyl-L-homoserine. Acetyl-CoA + L-Homoserine <=> CoA + O-Acetyl-L-homoserine (R01776, EC 2.3.1.31). Catalysed by homoserine O-succinyltransferase/O-acetyltransferase: metA.
* O-Acetyl-L-homoserine => L-Homocysteine. O-Acetyl-L-homoserine + Hydrogen sulfide <=> L-Homocysteine + Acetate (R01287, EC 2.5.1.49). Catalysed by O-acetylhomoserine (thiol)-lyase: oahS.
* O-Acetyl-L-homoserine => L-Homocysteine. O-Acetyl-L-homoserine + Thiosulfate + Thioredoxin + H+ <=> L-Homocysteine + Sulfite + Thioredoxin disulfide + Acetate (R02026). Catalysed by cystathionine gamma-synthase: cgs; O-acetylhomoserine (thiol)-lyase: oahS.
* O-Acetyl-L-homoserine => L-Cystathionine. O-Acetyl-L-homoserine + L-Cysteine <=> L-Cystathionine + Acetate (R03217, EC 2.5.1.48). Catalysed by cystathionine gamma-synthase: cgs.
* O-Succinyl-L-homoserine => 2-Oxobutanoate. O-Succinyl-L-homoserine + H2O <=> 2-Oxobutanoate + Succinate + Ammonia (R00999, EC 2.5.1.48). Catalysed by cystathionine gamma-synthase: cgs.
* 2-Oxobutanoate <=> (S)-2-Aminobutanoate. (S)-2-Aminobutanoate + 2-Oxoglutarate <=> 2-Oxobutanoate + L-Glutamate (R10991, EC 2.6.1.42). Catalysed by branched-chain amino acid aminotransferase: bcaT (MH1LPH_19010).
* O-Succinyl-L-homoserine => L-Homocysteine. O-Succinyl-L-homoserine + Hydrogen sulfide <=> L-Homocysteine + Succinate (R01288, EC 2.5.1.48). Catalysed by cystathionine gamma-synthase: cgs.
* L-Cysteine <=> Pyruvate. L-Cysteine + H2O <=> Hydrogen sulfide + Pyruvate + Ammonia (R00782, EC 4.4.1.13). Catalysed by cysteine-S-conjugate beta-lyase: cblA1, cblA2, cblA3.
* Mercaptopyruvate => 3-Mercaptolactate. 3-Mercaptolactate + NAD+ <=> Mercaptopyruvate + NADH + H+ (R03104, EC 1.1.1.27). Catalysed by L-lactate dehydrogenase: ldh1 (MH1LPH_04220), hicD2 (MH1LPH_09810), hicD3 (MH1LPH_18690).
* L-Cystine => Thiocysteine. L-Cystine + H2O <=> Pyruvate + Ammonia + Thiocysteine (R02408, EC 4.4.1.13). Catalysed by cysteine-S-conjugate beta-lyase: cblA1, cblA2, cblA3.
* O-Phospho-L-serine <=> 3-Phosphonooxypyruvate. O-Phospho-L-serine + 2-Oxoglutarate <=> 3-Phosphonooxypyruvate + L-Glutamate (R04173, EC 2.6.1.52). Catalysed by phosphoserine aminotransferase: serC (MH1LPH_01840).
* 3-Phosphonooxypyruvate <=> 3-Phospho-D-glycerate. 3-Phospho-D-glycerate + NAD+ <=> 3-Phosphonooxypyruvate + NADH + H+ (R01513, EC 1.1.1.95). Catalysed by D-3-phosphoglycerate dehydrogenase / 2-oxoglutarate reductase: serA (MH1LPH_01830).

[Modules complete in this genome]
* Methionine biosynthesis, aspartate => homoserine => methionine (M00017)
